IMP biosynthesis via de novo pathway in Maribacter arcticus

Class: Purine metabolism. Proteins placed by automatic annotation (unreviewed entries).

Sub-pathway: IMP from 5-formamido-1-(5-phospho-D-ribosyl)imidazole-4-carboxamide
Step 1 of 1: IMP cyclohydrolase (EC 3.5.4.10); phosphoribosylaminoimidazolecarboxamide formyltransferase (EC 2.1.2.3). Genes: purH (SAMN05660866_03454, A0A1T5EDM2)
  IMP + H2O = 5-formamido-1-(5-phospho-D-ribosyl)imidazole-4-carboxamide [RHEA:18445]
  (6R)-10-formyltetrahydrofolate + 5-amino-1-(5-phospho-beta-D-ribosyl)imidazole-4-carboxamide = 5-formamido-1-(5-phospho-D-ribosyl)imidazole-4-carboxamide + (6S)-5,6,7,8-tetrahydrofolate [RHEA:22192]

Sub-pathway: N(1)-(5-phospho-D-ribosyl)glycinamide from 5-phospho-alpha-D-ribose 1-diphosphate
Step 2 of 2: phosphoribosylamine--glycine ligase (EC 6.3.4.13). Genes: purD (SAMN05660866_01829, A0A1T5BVH6)
  5-phospho-beta-D-ribosylamine + glycine + ATP = N(1)-(5-phospho-beta-D-ribosyl)glycinamide + ADP + phosphate + H(+) [RHEA:17453]

Sub-pathway: N(2)-formyl-N(1)-(5-phospho-D-ribosyl)glycinamide from N(1)-(5-phospho-D-ribosyl)glycinamide (10-formyl THF route)
Step 1 of 1: phosphoribosylglycinamide formyltransferase 1 (EC 2.1.2.2). Genes: purN (SAMN05660866_00891, A0A1T5AED1)
  N(1)-(5-phospho-beta-D-ribosyl)glycinamide + (6R)-10-formyltetrahydrofolate = N(2)-formyl-N(1)-(5-phospho-beta-D-ribosyl)glycinamide + (6S)-5,6,7,8-tetrahydrofolate + H(+) [RHEA:15053]

Sub-pathway: 5-amino-1-(5-phospho-D-ribosyl)imidazole from N(2)-formyl-N(1)-(5-phospho-D-ribosyl)glycinamide
Step 1 of 2: phosphoribosylformylglycinamidine synthase (EC 6.3.5.3). Genes: purL (SAMN05660866_03260, A0A1T5E372)
  N(2)-formyl-N(1)-(5-phospho-beta-D-ribosyl)glycinamide + L-glutamine + ATP + H2O = 2-formamido-N(1)-(5-O-phospho-beta-D-ribosyl)acetamidine + L-glutamate + ADP + phosphate + H(+) [RHEA:17129]
Step 2 of 2: phosphoribosylformylglycinamidine cyclo-ligase (EC 6.3.3.1). Genes: SAMN05660866_00352 (A0A1T4ZVQ8)
  2-formamido-N(1)-(5-O-phospho-beta-D-ribosyl)acetamidine + ATP = 5-amino-1-(5-phospho-beta-D-ribosyl)imidazole + ADP + phosphate + H(+) [RHEA:23032]

Sub-pathway: 5-amino-1-(5-phospho-D-ribosyl)imidazole-4-carboxylate from 5-amino-1-(5-phospho-D-ribosyl)imidazole (N5-CAIR route)
Step 1 of 2: 5-(carboxyamino)imidazole ribonucleotide synthase (EC 6.3.4.18). Genes: purK (SAMN05660866_01118, A0A1T5AUE5)
  5-amino-1-(5-phospho-beta-D-ribosyl)imidazole + hydrogencarbonate + ATP = 5-carboxyamino-1-(5-phospho-D-ribosyl)imidazole + ADP + phosphate + 2 H(+) [RHEA:19317]
Step 2 of 2: 5-(carboxyamino)imidazole ribonucleotide mutase (EC 5.4.99.18). Genes: purE (SAMN05660866_01119, A0A1T5ATI2)
  5-carboxyamino-1-(5-phospho-D-ribosyl)imidazole + H(+) = 5-amino-1-(5-phospho-D-ribosyl)imidazole-4-carboxylate [RHEA:13193]

Sub-pathway: 5-amino-1-(5-phospho-D-ribosyl)imidazole-4-carboxamide from 5-amino-1-(5-phospho-D-ribosyl)imidazole-4-carboxylate
Step 1 of 2: phosphoribosylaminoimidazolesuccinocarboxamide synthase (EC 6.3.2.6). Genes: purC (SAMN05660866_01607, A0A1T5BFY7)
  5-amino-1-(5-phospho-D-ribosyl)imidazole-4-carboxylate + L-aspartate + ATP = (2S)-2-[5-amino-1-(5-phospho-beta-D-ribosyl)imidazole-4-carboxamido]succinate + ADP + phosphate + 2 H(+) [RHEA:22628]
Step 2 of 2: adenylosuccinate lyase (EC 4.3.2.2). Genes: SAMN05660866_03305 (A0A1T5E5A9)
  (2S)-2-[5-amino-1-(5-phospho-beta-D-ribosyl)imidazole-4-carboxamido]succinate = 5-amino-1-(5-phospho-beta-D-ribosyl)imidazole-4-carboxamide + fumarate [RHEA:23920]
  N(6)-(1,2-dicarboxyethyl)-AMP = fumarate + AMP [RHEA:16853]

Sub-pathway: formate from 10-formyl-5,6,7,8-tetrahydrofolate
Step 1 of 1: formyltetrahydrofolate deformylase (EC 3.5.1.10). Genes: purU (SAMN05660866_00360, A0A1T4ZVC2)
  (6R)-10-formyltetrahydrofolate + H2O = (6S)-5,6,7,8-tetrahydrofolate + formate + H(+) [RHEA:19833]
